Organism: Vibrio tapetis subsp. tapetis. Proteins placed by automatic annotation (unreviewed entries).

Sub-pathway: protoheme from protoporphyrin-IX
Step 1 of 1: protoporphyrin ferrochelatase (EC 4.98.1.1); coproporphyrin ferrochelatase (EC 4.99.1.9). Genes: hemH (VTAP4600_A1295, A0A2N8ZBI3)
  heme b + 2 H(+) = protoporphyrin IX + Fe(2+) [RHEA:22584]
  Fe-coproporphyrin III + 2 H(+) = coproporphyrin III + Fe(2+) [RHEA:49572]

Not placed at a step:
Other members. Genes: VTAP4600_A3372 (A0A2N8ZHE3)

Pathway: protoheme biosynthesis (porphyrin-containing compound metabolism) in Vibrio tapetis subsp. tapetis.
